Urea degradation in Schizopora paradoxa

Class: Nitrogen metabolism. Proteins placed by automatic annotation (unreviewed entries).

Sub-pathway: CO(2) and NH(3) from urea (urease route)
Step 1 of 1: urease (EC 3.5.1.5). Genes: SCHPADRAFT_944097 (A0A0H2RAK2)
  urea + 2 H2O + H(+) = hydrogencarbonate + 2 NH4(+) [RHEA:20557]
